Glycerophospholipid metabolism in Nocardioides seonyuensis

Class: Membrane lipid metabolism. Proteins placed by automatic annotation (unreviewed entries).

Member: glycerol-3-phosphate dehydrogenase [NAD(P)(+)] (EC 1.1.1.94); glycerol-3-phosphate dehydrogenase (NAD(+)) (EC 1.1.1.8). Genes: gpsA (EXE58_01075, A0A4P7IEU7)
  sn-glycerol 3-phosphate + NAD(+) = dihydroxyacetone phosphate + NADH + H(+) [RHEA:11092]
  sn-glycerol 3-phosphate + NADP(+) = dihydroxyacetone phosphate + NADPH + H(+) [RHEA:11096]
